MapMan bin: Nutrient uptake > sulfur assimilation > sulfate assimilation
Species: Triticum turgidum
Database: MapMan bin assignment (PLAZA 5.0)
Identifier: 25.2.1
Parent bin: Nutrient uptake > sulfur assimilation
Child terms with annotated genes: Nutrient uptake > sulfur assimilation > sulfate assimilation > ATP sulfurylase (APS) (3); Nutrient uptake > sulfur assimilation > sulfate assimilation > adenosine phosphosulfate kinase (APK) (8); Nutrient uptake > sulfur assimilation > sulfate assimilation > (phospho)adenosine phosphosulfate reductase (APR) (2); Nutrient uptake > sulfur assimilation > sulfate assimilation > Fd-dependent sulfite reductase (SIR) (2)

Nutrient uptake > sulfur assimilation > sulfate assimilation > ATP sulfurylase (APS) (3):
TRITD2Bv1G010400, TRITD5Av1G202070, TRITD5Bv1G197140

Nutrient uptake > sulfur assimilation > sulfate assimilation > adenosine phosphosulfate kinase (APK) (8):
TRITD3Bv1G022660, TRITD3Bv1G022260, TRITD4Av1G016770, TRITD3Av1G018920, TRITD2Av1G063110, TRITD2Bv1G079350, TRITD4Av1G120950, TRITD4Bv1G154760

Nutrient uptake > sulfur assimilation > sulfate assimilation > (phospho)adenosine phosphosulfate reductase (APR) (2):
TRITD2Av1G093540, TRITD2Bv1G095250

Nutrient uptake > sulfur assimilation > sulfate assimilation > Fd-dependent sulfite reductase (SIR) (2):
TRITD1Av1G191010, TRITD1Bv1G179910
